(R)-pantothenate biosynthesis in Aquisphaera giovannonii

Class: Cofactor biosynthesis. Proteins placed by automatic annotation (unreviewed entries).

Sub-pathway: (R)-pantoate from 3-methyl-2-oxobutanoate
Step 1 of 2: 3-methyl-2-oxobutanoate hydroxymethyltransferase (EC 2.1.2.11). Genes: panB (OJF2_64980, A0A5B9WBD3)
  (6R)-5,10-methylene-5,6,7,8-tetrahydrofolate + 3-methyl-2-oxobutanoate + H2O = 2-dehydropantoate + (6S)-5,6,7,8-tetrahydrofolate [RHEA:11824]
Step 2 of 2: 2-dehydropantoate 2-reductase (EC 1.1.1.169). Genes: panE (OJF2_04530, A0A5B9VTW9)
  (R)-pantoate + NADP(+) = 2-dehydropantoate + NADPH + H(+) [RHEA:16233]

Sub-pathway: beta-alanine from L-aspartate
Step 1 of 1: aspartate 1-decarboxylase (EC 4.1.1.11). Genes: panD (OJF2_65870, A0A5B9WDG0)
  L-aspartate + H(+) = beta-alanine + CO2 [RHEA:19497]

Sub-pathway: (R)-pantothenate from (R)-pantoate and beta-alanine
Step 1 of 1: pantoate--beta-alanine ligase (AMP-forming) (EC 6.3.2.1). Genes: panC (OJF2_65880, A0A5B9WBP1)
  (R)-pantoate + beta-alanine + ATP = (R)-pantothenate + AMP + diphosphate + H(+) [RHEA:10912]
